L-proline biosynthesis in Paracandidimonas soli

Class: Amino-acid biosynthesis. Proteins placed by automatic annotation (unreviewed entries).

Sub-pathway: L-glutamate 5-semialdehyde from L-glutamate
Step 1 of 2: glutamate 5-kinase (EC 2.7.2.11). Genes: proB (EV686_101623, A0A4V2VSQ2)
  L-glutamate + ATP = L-glutamyl 5-phosphate + ADP [RHEA:14877]
Step 2 of 2: glutamate-5-semialdehyde dehydrogenase (EC 1.2.1.41). Genes: proA (EV686_1026, A0A4R3VCH2)
  L-glutamate 5-semialdehyde + phosphate + NADP(+) = L-glutamyl 5-phosphate + NADPH + H(+) [RHEA:19541]

Sub-pathway: L-proline from L-glutamate 5-semialdehyde
Step 1 of 1: pyrroline-5-carboxylate reductase (EC 1.5.1.2). Genes: proC (EV686_101586, A0A4R3VGH0)
  L-proline + NAD(+) = (S)-1-pyrroline-5-carboxylate + NADH + 2 H(+) [RHEA:14105]
  L-proline + NADP(+) = (S)-1-pyrroline-5-carboxylate + NADPH + 2 H(+) [RHEA:14109]
Step 1 of 1: pyrroline-5-carboxylate reductase (EC 1.5.1.2). Genes: proC (EV686_102443, A0A4V2VSB0)
  L-proline + NADP(+) = (S)-1-pyrroline-5-carboxylate + NADPH + 2 H(+) [RHEA:14109]
  L-proline + NAD(+) = (S)-1-pyrroline-5-carboxylate + NADH + 2 H(+) [RHEA:14105]
